Fatty acids biosynthesis in Caldimicrobium thiodismutans TF1

Genome GCF_001548275.1 (Thermodesulfobacteriota); 9 of 15 orthologous groups present.

- AccA, Acetyl-CoA carboxylase alpha subunit (COG0825; EC 6.4.1.2): THC_RS09010 (WP_068516432.1, 738 aa)
- AccD, Acetyl-CoA carboxylase beta subunit (COG0777; EC 6.4.1.2): THC_RS09010 (WP_068516432.1, 738 aa)
- FabD, Malonyl CoA-acyl carrier protein transacylase (COG0331; EC 2.3.1.39): THC_RS08685 (WP_068516249.1, 312 aa)
- FabH, 3-oxoacyl-[acyl-carrier-protein] synthase III (COG0332; EC 2.3.1.41;EC 2.3.1.180): THC_RS03770 (WP_269447038.1, 329 aa)
- FabG, 3-oxoacyl-[acyl-carrier-protein] reductase (COG1028; EC 1.1.1.100): THC_RS02460 (WP_068512855.1, 247 aa)
- FabA, 3-hydroxymyristoyl/3-hydroxydecanoyl-[acyl carrier protein] dehydratase (COG0764; EC 4.2.1.59): THC_RS07655 (WP_068515655.1, 152 aa)
- FabB, 3-oxoacyl-[acyl-carrier-protein] synthase (COG0304; EC 2.3.1.41): THC_RS01275 (WP_068512203.1, 413 aa)
- CaiA, Acyl-CoA dehydrogenase (COG1960; EC 1.3.99.-): THC_RS02190 (WP_068512726.1, 383 aa)
- AcpP, Acyl carrier protein (COG0236): THC_RS01270 (WP_068512201.1, 77 aa)
Not found in this genome: AccB (COG0511), AccC (COG0439), FabI (COG0623), PaaJ (COG0183), FadB (COG1250), CaiD (COG1024)
